Organism: Spirodela polyrhiza
Source: MapMan bin assignment (MapMan store resource 545)

Genes assigned to this bin (2):
- spipo18g0036800
- spipo18g0036900

MapMan bin: Protein biosynthesis > organelle machinery > mitochondrial ribosome biogenesis > small ribosomal subunit proteome > component mS35
Identifier: 17.6.1.3.25
Parent bin: Protein biosynthesis > organelle machinery > mitochondrial ribosome biogenesis > small ribosomal subunit proteome
